EMBL GEMs Actinoalloteichus hoggarensis DSM 45943: genome-scale metabolic model of Actinoalloteichus hoggarensis DSM 45943
Built automatically with CarveMe from the RefSeq genome (Machado et al. 2018, PMID 30192979).

The model has 1520 reactions, 1094 metabolites and 885 genes. Metabolites by compartment: cytosol 812, extracellular space 152, periplasm 130.
The model file names no subsystems; reactions are grouped by the subsystem or pathway that their identifiers have in BiGG, VMH, KEGG or MetaCyc, so a group may be only a fragment of its pathway.

Subsystems (reactions, genes):
- Exchange and demand reactions: 154, 0
- Cofactor and Prosthetic Group Biosynthesis: 120, 113
- Cell Envelope Biosynthesis: 112, 45
- Transport, Inner Membrane: 107, 88
- Alternate Carbon Metabolism: 93, 90
- Nucleotide Salvage Pathway: 90, 63
- Transport: 82, 85
- Glycerophospholipid metabolism: 60, 16
- Membrane Lipid Metabolism: 52, 23
- Arginine and proline metabolism: 38, 38
- Transport, Outer Membrane Porin: 35, 1
- Transport, extracellular: 29, 24
- Inorganic Ion Transport and Metabolism: 28, 18
- Murein Recycling: 26, 19
- Purine and Pyrimidine Biosynthesis: 21, 24
- Glycolysis / Gluconeogenesis: 21, 32
- Methionine Metabolism: 20, 13
- Tyrosine, Tryptophan, and Phenylalanine Metabolism: 20, 21
- Reactions with no subsystem: 18, 11
- Oxidative Phosphorylation: 17, 26
- Carbohydrates and related molecules: 15, 8
- Valine, leucine, and isoleucine metabolism: 15, 13
- Folate Metabolism: 15, 16
- Histidine metabolism: 15, 17
- Threonine and Lysine Metabolism: 13, 19
- Citric Acid Cycle: 12, 16
- Cysteine Metabolism: 11, 15
- Glycine and Serine Metabolism: 10, 13
- Pentose phosphate pathway: 10, 12
- Murein Biosynthesis: 10, 5
- Membrane Metabolism: 9, 4
- Transport, Outer Membrane: 8, 1
- Amino acids and related molecules: 8, 7
- Pyruvate metabolism: 7, 6
- Nitrogen metabolism: 7, 11
- Aromatic Compound degradation: 7, 4
- Anaplerotic Reactions: 7, 9
- Aromatic Compounds Degradation, B Ketoadipate pathway: 6, 2
- Vitamins and Cofactor Biosynthesis: 6, 4
- Redox Metabolism: 6, 7
- Lysine metabolism: 6, 4
- Xylan Metabolism: 6, 2
- Lipids: 5, 5
- Alanine and Aspartate Metabolism: 5, 10
- Glucan Metabolism: 5, 3
- PHAs Metabolism: 4, 1
- 4 hydroxyphenylacetate catabolism: 4, 3
- TCA cycle: 4, 5
- Methylglyoxal Metabolism: 4, 6
- Polyprenyl Metabolism: 4, 1
- Valine, leucine and isoleucine degradation: 4, 2
- Fatty Acid Metabolism: 4, 2
- Fructose and mannose metabolism: 4, 3
- Sulfur metabolism: 4, 3
- Galactose metabolism: 4, 3
- Glutamate metabolism: 4, 5
- Tyrosine metabolism: 3, 1
- Fatty Acid Degradation: 3, 6
- Butanoate metabolism: 3, 5
- Nucleotide Metabolism: 3, 3
- Amino Acid Metabolism: 3, 5
- Glycerolipid metabolism: 3, 4
- Purine metabolism: 3, 2
- Other Amino Acid Metabolism: 3, 2
- Membrane bioenergetics: 3, 2
- Fatty acid activation: 3, 5
- Putative Transporters: 3, 1
- Glyoxylate and dicarboxylate metabolism: 3, 4
- Glycine, serine, alanine, and threonine metabolism: 3, 2
- Mannan Metabolism: 3, 1
- Glycolysis: 2, 2
- Propanoate metabolism: 2, 3
- Purine synthesis: 2, 1
- Glycine, serine and threonine metabolism: 2, 2
- Starch and sucrose metabolism: 2, 2
- Riboflavin metabolism: 2, 2
- Phosphate and sulfur: 2, 1
- Respiratory chain: 2, 3
- Glyoxylate Metabolism: 2, 2
- Central Metabolism: 2, 4
- Channel-type facilitator: 2, 6
- Laminarine Metabolism: 2, 2
- Mannitol Metabolism: 2, 1
- Sugar Metabolism: 2, 2
- Biomass and maintenance functions: 2, 3
- Gluconeogenesis: 2, 3
- Cofactor Metabolism: 2, 2
- Benzoate degradation: 1, 1
- Aminosugars metabolism: 1, 1
- Vitamins & Cofactor Biosynthesis: 1, 1
- Thiamine metabolism: 1, 1
- IMP Biosynthesis: 1, 3
- Ubiquinone Biosynthesis: 1, 1
- Alternate Carbon and Nitrogen source, Amines and Polyamines Metabolism: 1, 1
- Pyrimidine metabolism: 1, 1
- Folate biosynthesis: 1, 0
- UTP/CTP de novo Synthesis: 1, 1
- Cellulose Metabolism: 1, 1
- Fatty acid synthesis: 1, 0
- Methane metabolism: 1, 3
- Photosynthesis: 1, 0
- One carbon pool by folate: 1, 3
- Citrate cycle (TCA cycle): 1, 1
- Inositol phosphate metabolism: 1, 1
- 1 2 Propanediol Catabolism: 1, 1
- Inositol Metabolism: 1, 1
- NAD Metabolism: 1, 1
- Nicotinate and nicotinamide metabolism: 1, 1
- Other: 1, 0
- Respiration: 1, 1
- CoA Biosynthesis: 1, 1
- Vitamin B6 metabolism: 1, 1
- Pyridoxine Metabolism: 1, 1
- Nucleotides: 1, 2
- Secondary transporters: 1, 0
- Alanine, aspartate and glutamate metabolism: 1, 1
- Oxidoreduction of electron transfer metabolites: 1, 1
- Cofactor and Prosthetic Group Metabolism: 1, 3
- Tryptophan metabolism: 1, 2
- Aminosugar metabolism: 1, 1

Biomass reaction Biomass reaction: 0.000215957 10-Formyltetrahydrofolate + 0.497466 L-Alanine + 0.000215957 S-Adenosyl-L-methionine + 0.286451 L-Arginine + 0.233442 L-Asparagine + 0.233442 L-Aspartate + 52.4155 ATP + 0.00504062 Calcium + 0.00504062 Chloride + 0.000557809 Coenzyme A + 9.68419e-05 Co2+ + 0.129292 CTP + 0.000686609 Cu2+ + 0.0886878 L-Cysteine + 0.0253397 DATP + 0.0261638 DCTP + 0.0261638 DGTP + 0.0253397 DTTP + 0.000215957 Flavin adenine dinucleotide oxidized + 0.00650293 Fe2+ + 0.00756142 Fe3+ + 0.254849 L-Glutamine + 0.254849 L-Glutamate + 0.59329 Glycine + 0.208303 GTP + 47.0666 H2O + 0.0917461 L-Histidine + 0.281354 L-Isoleucine + 0.189029 Potassium + 0.436303 L-Leucine + 0.332324 L-Lysine + 0.148832 L-Methionine + 0.00840103 Magnesium + 0.000215957 5,10-Methylenetetrahydrofolate + 0.000669178 Mn2+ + 9.68419e-05 Menaquinol 8 + 0.00177318 Nicotinamide adenine dinucleotide + 0.000432883 Nicotinamide adenine dinucleotide phosphate + 0.179414 L-Phenylalanine + 0.214074 L-Proline + 0.000215957 Pyridoxal 5'-phosphate + 0.000215957 Riboflavin + 0.208977 L-Serine + 0.004201 Sulfate + 0.000215957 5,6,7,8-Tetrahydrofolate + 0.000215957 Thiamine diphosphate + 0.245675 L-Threonine + 0.0550478 L-Tryptophan + 0.133541 L-Tyrosine + 0.0968419 Undecaprenyl-diphospho-N-acetylmuramoyl-(N-acetylglucosamine)-L-ala-D-glu-meso-2,6-diaminopimeloyl-D-ala-D-ala + 0.139553 UTP + 0.409798 L-Valine + 0.000330231 Zinc => 52.2462 ADP + 52.2462 H+ + 52.242 Phosphate + 0.749462 Diphosphate